Organism: Arabidopsis thaliana
Source: MapMan bin assignment (PLAZA 5.0)

Genes assigned to this bin (6):
AT1G03050 AT1G14910 AT2G01600 AT4G02650 AT4G25940 AT5G57200

MapMan bin: Vesicle trafficking > post-Golgi trafficking > clathrin coated vesicle (CCV) machinery > CCV accessory factor activities > adaptor protein (ECA1/2)
Identifier: 22.3.1.8.2
Parent bin: Vesicle trafficking > post-Golgi trafficking > clathrin coated vesicle (CCV) machinery > CCV accessory factor activities
